Pimeloyl-CoA biosynthesis in Desulfoscipio geothermicus DSM 3669

Class: Metabolic intermediate metabolism. Proteins placed by automatic annotation (unreviewed entries).

Sub-pathway: pimeloyl-CoA from pimelate
Step 1 of 1: 6-carboxyhexanoate--CoA ligase (EC 6.2.1.14). Genes: bioW (SAMN05660706_101127, A0A1I6CPK1)
  heptanedioate + ATP + CoA = 6-carboxyhexanoyl-CoA + AMP + diphosphate [RHEA:14781]
